DNA replication in Adhaeribacter arboris

Class: Genetic information processing. Proteins placed by automatic annotation (unreviewed entries).

Member: ribonucleoside-diphosphate reductase (EC 1.17.4.1). Genes: AHMF7605_18815 (A0A2T2YIT0)
  a 2'-deoxyribonucleoside 5'-diphosphate + [thioredoxin]-disulfide + H2O = a ribonucleoside 5'-diphosphate + [thioredoxin]-dithiol [RHEA:23252]
Other members. Genes: AHMF7605_18805 (A0A2T2YIS3)
